# Other glycan degradation - Taurulus bubalis (long-spined sea-scorpion)
KEGG pathway tbu00511
Organism: Taurulus bubalis (long-spined sea-scorpion)
Derived from the reference map by orthology, which does not show that the pathway is active here.
Only part of this genome's gene assignments is listed here.
Class: Metabolism > Glycan biosynthesis and metabolism

[Genes]
* man2c1 (306740886): alpha-mannosidase [K01191; EC 3.2.1.24]
* LOC306747013 (306747013): alpha-L-fucosidase [K01206; EC 3.2.1.51]
* LOC306749017 (306749017): alpha-L-fucosidase [K01206; EC 3.2.1.51]
* LOC306749042 (306749042): alpha-L-fucosidase [K01206; EC 3.2.1.51]
* glb1 (306737916): beta-galactosidase [K12309; EC 3.2.1.23]
* man2b1 (306738403): lysosomal alpha-mannosidase [K12311; EC 3.2.1.24]
* LOC306752485 (306752485): sialidase-2/3/4 [K12357; EC 3.2.1.18]
* gba2 (306733768): non-lysosomal glucosylceramidase [K17108; EC 3.2.1.45]
